# Phytohormone action > auxin > biosynthesis > indole-3-pyruvic acid (IPyA) pathway > tryptophan aminotransferase

Organism: Acer truncatum
Source: MapMan bin assignment (PLAZA 5.0)

Genes assigned to this bin (2):
- Atru.chr9.2545
- Atru.chr11.2095

Identifier: 11.2.1.1.1
Parent bin: Phytohormone action > auxin > biosynthesis > indole-3-pyruvic acid (IPyA) pathway
